# Cell division > plastid division > spatial regulation > MinD-interacting factor (MCD1)

Organism: Zea mays
Source: MapMan bin assignment (MapMan store resource 537)

Genes assigned to this bin (2):
- LOC100277044 (uncharacterized LOC100277044)
- LOC100276228 (Protein MULTIPLE CHLOROPLAST DIVISION SITE 1)

Identifier: 13.5.2.2
Parent bin: Cell division > plastid division > spatial regulation
